Organism: Beta vulgaris subsp. vulgaris
Source: MapMan bin assignment (MapMan store resource 534)

Lamin-like protein (3):
bv2_026320_dxnt, bv6_141190_erga, bv6_137380_hjoj

CRWN-interacting protein (1):
bv2_033430_sncr

Regulatory factor (1):
bv4_079550_ziyi

Regulatory factor (2):
bv1_009670_zaje, bv5_098590_pxum

MapMan bin: Cytoskeleton organisation > nuclear dynamics > nuclear shape determination
Identifier: 20.4.3
Parent bin: Cytoskeleton organisation > nuclear dynamics
Child terms with annotated genes: Cytoskeleton organisation > nuclear dynamics > nuclear shape determination > lamin-like protein (CRWN) (3); Cytoskeleton organisation > nuclear dynamics > nuclear shape determination > CRWN-interacting protein (KAKU4) (1); Cytoskeleton organisation > nuclear dynamics > nuclear shape determination > regulatory factor (NEAP) (1); Cytoskeleton organisation > nuclear dynamics > nuclear shape determination > regulatory factor (SUN3/4/5) (2)
